Organism: Methylovirgula ligni BW863, genome GCF_004135935.1 (Alphaproteobacteria); 10 of 18 orthologous groups of one pathway present.

- VirB2, Type IV secretion/DNA transfer system pilin VirB2/TrbC (COG3838): CWB41_RS05380 (WP_115835234.1, 113 aa)
- VirB4, Type IV secretion system ATPase VirB4 (COG3451): CWB41_RS05370 (WP_115835236.1, 812 aa)
- VirB9, Type IV secretion/DNA transfer system protein VirB9/TraO/TrbG/CagX (COG3504): CWB41_RS05345 (WP_115835240.1, 357 aa)
- VirB10, Type IV secretion/DNA transfer system protein VirB10/TraF (COG2948): CWB41_RS05340 (WP_115835241.1, 402 aa)
- VirD2, Type IV secretion/DNA transfer system DNA endonuclease (relaxase) VirD2 (COG3843): CWB41_RS05400 (WP_115835230.1, 579 aa)
- VirD4, Type IV secretion/DNA transfer system ATPase VirD4/TraG/TraD (COG3505): CWB41_RS05395 (WP_115835231.1, 661 aa)
- TraF, Type IV secretion/DNA transfer system protease TraF (COG4959): CWB41_RS05415 (WP_115835227.1, 177 aa)
- TrbD, Type IV secretion/DNA transfer system protein TrbD, VirB3/TrbD family (COG5268): CWB41_RS05375 (WP_165204030.1, 91 aa)
- TrbF, Type IV secretion/DNA transfer system protein TrbF, VirB8/TrbF family (COG3701): CWB41_RS05350 (WP_207206644.1, 227 aa)
- TrbL, Type IV secretion/DNA transfer system protein TrbL, VirB6//TrbL family (COG3846): CWB41_RS05355 (WP_115835238.1, 456 aa)
Not found in this genome: VirB1 (COG6031), VirB3 (COG3702), VirB5 (COG6032), VirB6 (COG3704), VirB7 (COG6033), VirB8 (COG3736), VirB11 (COG0630), VirJ (COG3946)

Pathway or system: Type IV secretion system.
